One subsystem of Hypericibacter-adhaerens (paromita98/RECONSTRUCTION-OF-GENOME-SCALE-METABOLIC-MODEL), a genome-scale metabolic model of Hypericibacter adhaerens: 7 reactions and 6 genes.

- NH3 + Chorismate -> H2O + H+ + Pyruvate + Anthranilate in the cytosol. chorismate pyruvate-lyase (amino-accepting; anthranilate-forming) (EC 4.1.3.27), encoded by NZ_CP042582_1_2546308_2547699 and NZ_CP042582_1_2550229_2550795. KEGG R00985; MetaNetX MNXR95844.
- PRPP + Anthranilate -> PPi + H+ + N-5-phosphoribosyl-anthranilate in the cytosol. N-(5-Phospho-D-ribosyl)anthranilate:pyrophosphate phosphoribosyl-transferase (EC 2.4.2.18), encoded by NZ_CP042582_1_2550861_2551868. KEGG R01073; MetaNetX MNXR95842.
- N-5-phosphoribosyl-anthranilate <-> 1-(2-carboxyphenylamino)-1-deoxyribulose 5-phosphate in the cytosol. N-(5-Phospho-beta-D-ribosyl)anthranilate ketol-isomerase (EC 5.3.1.24), no gene assigned. KEGG R03509; MetaNetX MNXR103156.
- H+ + 1-(2-carboxyphenylamino)-1-deoxyribulose 5-phosphate -> H2O + CO2 + Indoleglycerol phosphate in the cytosol. 1-(2-Carboxyphenylamino)-1-deoxy-D-ribulose-5-phosphate carboxy-lyase(cyclizing) (EC 4.1.1.48), encoded by NZ_CP042582_1_2551874_2552632. KEGG R03508; MetaNetX MNXR100814.
- Indoleglycerol phosphate <-> indol + Glyceraldehyde3-phosphate in the cytosol. (1S,2R)-1-C-(indol-3-yl)glycerol 3-phosphate D-glyceraldehyde-3-phosphate-lyase (EC 4.2.1.20), encoded by NZ_CP042582_1_225809_225009 and NZ_CP042582_1_227065_225881. KEGG R02340; MetaNetX MNXR99889.
- L-Serine + indol -> H2O + L-Tryptophan in the cytosol. L-serine hydro-lyase (adding indole; L-tryptophan-forming) (EC 4.2.1.20), encoded by NZ_CP042582_1_225809_225009 and NZ_CP042582_1_227065_225881. KEGG R00674; MetaNetX MNXR104946.
- L-Glutamine + Chorismate -> H+ + Pyruvate + L-Glutamate + Anthranilate in the cytosol. Chorismate pyruvate-lyase (amino-accepting) (EC 4.1.3.27), encoded by NZ_CP042582_1_2546308_2547699 and NZ_CP042582_1_2550229_2550795. KEGG R00986; MetaNetX MNXR95843.

Genes: NZ_CP042582_1_225809_225009, NZ_CP042582_1_227065_225881, NZ_CP042582_1_2546308_2547699, NZ_CP042582_1_2550229_2550795, NZ_CP042582_1_2550861_2551868, NZ_CP042582_1_2551874_2552632

Subsystem: L-tryptophan biosynthesis